Malonyl-CoA biosynthesis in Sphingomonas edaphi

Class: Lipid metabolism. Proteins placed by automatic annotation (unreviewed entries).

Sub-pathway: malonyl-CoA from acetyl-CoA
Step 1 of 1: biotin carboxylase (EC 6.3.4.14). Genes: accC (D3M59_02975, A0A418Q2A7)
  N(6)-biotinyl-L-lysyl-[protein] + hydrogencarbonate + ATP = N(6)-carboxybiotinyl-L-lysyl-[protein] + ADP + phosphate + H(+) [RHEA:13501]
Step 1 of 1: acetyl-CoA carboxytransferase (EC 2.1.3.15). Genes: accD (D3M59_08700, A0A418PZU4), accA (D3M59_02580, A0A418Q238)
  N(6)-carboxybiotinyl-L-lysyl-[protein] + acetyl-CoA = N(6)-biotinyl-L-lysyl-[protein] + malonyl-CoA [RHEA:54728]
